One subsystem of Oribacterium_sp._NK2B42_[OrispNK2B42_FD]-draft (thh32/MiMiC2), a genome-scale metabolic model of Oribacterium sp. NK2B42: 8 reactions and 5 genes.

1. ATP:L-aspartate 4-phosphotransferase, EC 2.7.2.4
   ATP + L-Aspartate ⇌ ADP + 4-Phospho-L-aspartate  (cytosol)

2. L-Aspartate-4-semialdehyde:NADP+ oxidoreductase (phosphorylating), EC 1.2.1.11
   Phosphate + NADP + L-Aspartate4-semialdehyde ⇌ H+ + NADPH + 4-Phospho-L-aspartate  (cytosol)
   Genes: scaffold00007_24863_25870

3. L-Aspartate-4-semialdehyde hydro-lyase (adding pyruvate and cyclizing), EC 4.3.3.7, 4.2.1.52
   Pyruvate + L-Aspartate4-semialdehyde → H2O + H+ + (2S,4S)-4-Hydroxy-2,3,4,5-tetrahydrodipicolinate  (cytosol)
   Genes: scaffold00009_1209_340

4. 2,3,4,5-Tetrahydrodipicolinate:NAD+ oxidoreductase, EC 1.17.1.8, 1.3.1.26
   H+ + NADH + (2S,4S)-4-Hydroxy-2,3,4,5-tetrahydrodipicolinate → H2O + NAD + tetrahydrodipicolinate  (cytosol)

5. 2,3,4,5-Tetrahydrodipicolinate:NADP+ oxidoreductase, EC 1.17.1.8, 1.3.1.26
   H+ + NADPH + (2S,4S)-4-Hydroxy-2,3,4,5-tetrahydrodipicolinate → H2O + NADP + tetrahydrodipicolinate  (cytosol)

6. LL-2,6-Diaminoheptanedioate 2-epimerase, EC 5.1.1.7
   LL-2,6-Diaminopimelate ⇌ meso-2,6-Diaminopimelate  (cytosol)
   Genes: scaffold00005_28187_29014

7. meso-2,6-diaminoheptanedioate carboxy-lyase (L-lysine-forming), EC 4.1.1.20
   H+ + meso-2,6-Diaminopimelate → CO2 + L-Lysine  (cytosol)
   Genes: scaffold00005_59932_61152

8. LL-2,6-diaminoheptanedioate:2-oxoglutarate aminotransferase, EC 2.6.1.83
   2-Oxoglutarate + LL-2,6-Diaminopimelate → H2O + H+ + L-Glutamate + tetrahydrodipicolinate  (cytosol)
   Genes: scaffold00026_2057_3238

Subsystem: L-lysine biosynthesis VI